Organism: Kiritimatiella glycovorans. Proteins placed by automatic annotation (unreviewed entries).

Sub-pathway: ADP-L-glycero-beta-D-manno-heptose from D-glycero-beta-D-manno-heptose 7-phosphate
Step 4 of 4: ADP-glyceromanno-heptose 6-epimerase (EC 5.1.3.20). Genes: hldD (L21SP4_01639, A0A0G3EHJ5)
  ADP-D-glycero-beta-D-manno-heptose = ADP-L-glycero-beta-D-manno-heptose [RHEA:17577]

Pathway: ADP-L-glycero-beta-D-manno-heptose biosynthesis (nucleotide-sugar biosynthesis) in Kiritimatiella glycovorans.
